Tetrahydrofolate biosynthesis in Dethiosulfatarculus sandiegensis

Class: Cofactor biosynthesis. Proteins placed by automatic annotation (unreviewed entries).

Sub-pathway: 7,8-dihydrofolate from 2-amino-4-hydroxy-6-hydroxymethyl-7,8-dihydropteridine diphosphate and 4-aminobenzoate
Step 1 of 2: dihydropteroate synthase (EC 2.5.1.15). Genes: X474_21245 (A0A0D2J1G3)
  (7,8-dihydropterin-6-yl)methyl diphosphate + 4-aminobenzoate = 7,8-dihydropteroate + diphosphate [RHEA:19949]
Step 2 of 2: tetrahydrofolate synthase (EC 6.3.2.17); dihydrofolate synthase (EC 6.3.2.12). Genes: X474_24520 (A0A0D2G982)
  (6S)-5,6,7,8-tetrahydrofolyl-(gamma-L-Glu)(n) + L-glutamate + ATP = (6S)-5,6,7,8-tetrahydrofolyl-(gamma-L-Glu)(n+1) + ADP + phosphate + H(+) [RHEA:10580]
  7,8-dihydropteroate + L-glutamate + ATP = 7,8-dihydrofolate + ADP + phosphate + H(+) [RHEA:23584]
  10-formyltetrahydrofolyl-(gamma-L-Glu)(n) + L-glutamate + ATP = 10-formyltetrahydrofolyl-(gamma-L-Glu)(n+1) + ADP + phosphate + H(+) [RHEA:51904]
  (6R)-5,10-methylenetetrahydrofolyl-(gamma-L-Glu)(n) + L-glutamate + ATP = (6R)-5,10-methylenetetrahydrofolyl-(gamma-L-Glu)(n+1) + ADP + phosphate + H(+) [RHEA:51912]

Not placed at a step:
Other members. Genes: X474_22550 (A0A0D2J0D1), X474_20275 (A0A0D2JRK6)
